MapMan bin: RNA biosynthesis > RNA polymerase II-dependent transcription > transcription elongation > SPT6-IWS1 transcription elongation complex
Species: Glycine max
Database: MapMan bin assignment (PLAZA 5.0)
Identifier: 15.3.5.4
Parent bin: RNA biosynthesis > RNA polymerase II-dependent transcription > transcription elongation
Child terms with annotated genes: RNA biosynthesis > RNA polymerase II-dependent transcription > transcription elongation > SPT6-IWS1 transcription elongation complex > component SPT6 (3); RNA biosynthesis > RNA polymerase II-dependent transcription > transcription elongation > SPT6-IWS1 transcription elongation complex > component IWS1 (2)

RNA biosynthesis > RNA polymerase II-dependent transcription > transcription elongation > SPT6-IWS1 transcription elongation complex > component SPT6 (3):
- LOC100809136 (transcription elongation factor SPT6 homolog)
- LOC100808591 (transcription elongation factor SPT6 homolog)
- LOC100804204 (transcription elongation factor SPT6-like)

RNA biosynthesis > RNA polymerase II-dependent transcription > transcription elongation > SPT6-IWS1 transcription elongation complex > component IWS1 (2):
LOC100801805, LOC100812819
